EMBL GEMs Gloeomargarita lithophora Alchichica D10: Nucleotide Metabolism
Organism: Gloeomargarita lithophora Alchichica D10
4 reactions and 4 genes.
The model file names no subsystems; reactions are grouped by the subsystem or pathway that their identifiers have in BiGG, VMH, KEGG or MetaCyc, so a group may be only a fragment of its pathway.

1. Adenylate kinase (Inorganic triphosphate) (ADK2), EC 2.7.4.3
   AMP + Inorganic triphosphate <-> ADP + Diphosphate  (cytosol)
   Genes: WP_071454857.1

2. CMP deaminase (CMPDAi), EC 3.5.4.12
   CMP + H+ + H2O -> Ammonium + UMP  (cytosol)
   Genes: WP_071454998.1

3. CTP synthase  NH3 (CTPS1), EC 6.3.4.2
   ATP + Ammonium + UTP -> ADP + CTP + 2 H+ + Phosphate  (cytosol)
   Genes: WP_071453218.1

4. 5-Methylcytosine aminohydrolase (MCSNAH), EC 3.5.4.1
   H+ + H2O + 5-Methylcytosine <-> Ammonium + Thymine  (cytosol)
   Genes: WP_071455880.1